External stimuli response > salinity > SOS (Salt Overly Sensitive) signalling pathway > regulatory factor (SOS5)
Brassica oleracea, MapMan bin assignment (PLAZA 5.0)

Identifier: 26.6.1.4
Parent bin: External stimuli response > salinity > SOS (Salt Overly Sensitive) signalling pathway

Genes assigned to this bin (1):
- BolC3t19345H
